EMBL GEMs Paenibacillus stellifer DSM 14472: Fatty acid synthesis
Organism: Paenibacillus stellifer DSM 14472
7 reactions and 2 genes.
The model file names no subsystems; reactions are grouped by the subsystem or pathway that their identifiers have in BiGG, VMH, KEGG or MetaCyc, so a group may be only a fragment of its pathway.

- Acetoacetyl-ACP + 11 H+ + 3 Malonyl-[acyl-carrier protein] + 8 NADPH => 3 Acyl carrier protein + 3 CO2 + Decanoyl-ACP (n-C10:0ACP) + 4 H2O + 8 NADP+ in the cytosol. Fatty acid biosynthesis (n-C10:0), no gene assigned.
- Decanoyl-ACP (n-C10:0ACP) + 3 H+ + Malonyl-[acyl-carrier protein] + 2 NADPH => Acyl carrier protein + CO2 + Dodecanoyl-ACP (n-C12:0ACP) + H2O + 2 NADP+ in the cytosol. Fatty acid biosynthesis (n-C12:0), no gene assigned.
- Dodecanoyl-ACP (n-C12:0ACP) + 2 H+ + Malonyl-[acyl-carrier protein] + NADPH => Acyl carrier protein + CO2 + H2O + NADP+ + Cis-tetradec-7-enoyl-[acyl-carrier protein] (n-C14:1) in the cytosol. Fatty acid biosynthesis (n-C14:1), no gene assigned.
- 3 H+ + Malonyl-[acyl-carrier protein] + 2 NADPH + Octadecanoyl-ACP (n-C18:0ACP) => Acyl carrier protein + CO2 + H2O + 2 NADP+ + Eicosanoyl-ACP (n-C20:0) in the cytosol. Fatty acid biosynthesis (n-C20:0), no gene assigned.
- Acetyl-CoA + 23 H+ + 8 Malonyl-CoA + 16 NADPH => 8 CO2 + 9 CoA + 7 H2O + 16 NADP+ + Octadecanoate (n-C18:0) in the cytosol. B-ketoacyl synthetase (octadecanoate) (EC 2.3.1.41), encoded by WP_038700805.1 and WP_084065035.1.
- Acetyl-CoA + 22 H+ + 8 Malonyl-CoA + 15 NADPH => 8 CO2 + 9 CoA + 7 H2O + 15 NADP+ + Octadecenoate (n-C18:1) in the cytosol. B-ketoacyl synthetase (n-C18:1), encoded by WP_038700805.1 and WP_084065035.1.
- Acetyl-CoA + 19 H+ + 7 Malonyl-CoA + 13 NADPH => 7 CO2 + 8 CoA + 6 H2O + Hexadecenoate (n-C16:1) + 13 NADP+ in the cytosol. B-ketoacyl synthetase (n-C16:1), encoded by WP_038700805.1 and WP_084065035.1.

Genes: WP_038700805.1, WP_084065035.1